UMP biosynthesis via de novo pathway in Clostridium paraputrificum

Class: Pyrimidine metabolism. Proteins placed by automatic annotation (unreviewed entries).

Sub-pathway: (S)-dihydroorotate from bicarbonate
Step 1 of 3: carbamoyl-phosphate synthase (glutamine-hydrolyzing) (EC 6.3.5.5); glutaminase (EC 3.5.1.2). Genes: carA (CP373A1_11730, A0A174V8Q2)
  hydrogencarbonate + L-glutamine + 2 ATP + H2O = carbamoyl phosphate + L-glutamate + 2 ADP + phosphate + 2 H(+) [RHEA:18633]
  L-glutamine + H2O = L-glutamate + NH4(+) [RHEA:15889]
Step 1 of 3: carbamoyl-phosphate synthase (glutamine-hydrolyzing) (EC 6.3.5.5); carbamoyl-phosphate synthase (ammonia) (EC 6.3.4.16). Genes: carB (CP373A1_11735, A0A174GMW1)
  hydrogencarbonate + L-glutamine + 2 ATP + H2O = carbamoyl phosphate + L-glutamate + 2 ADP + phosphate + 2 H(+) [RHEA:18633]
  hydrogencarbonate + NH4(+) + 2 ATP = carbamoyl phosphate + 2 ADP + phosphate + 2 H(+) [RHEA:18029]
Step 2 of 3: aspartate carbamoyltransferase (EC 2.1.3.2). Genes: pyrB (CP373A1_08290, A0A173ZA76)
  carbamoyl phosphate + L-aspartate = N-carbamoyl-L-aspartate + phosphate + H(+) [RHEA:20013]
Step 3 of 3: dihydroorotase (EC 3.5.2.3). Genes: pyrC (CP373A1_08280, A0A1B8RNV8)
  (S)-dihydroorotate + H2O = N-carbamoyl-L-aspartate + H(+) [RHEA:24296]

Sub-pathway: orotate from (S)-dihydroorotate (NAD(+) route)
Step 1 of 1: dihydroorotate dehydrogenase (NAD(+)) (EC 1.3.1.14). Genes: pyrD (CP373A1_08265, A0A173Z994)
  (S)-dihydroorotate + NAD(+) = orotate + NADH + H(+) [RHEA:13513]
  (S)-dihydroorotate + A = orotate + AH2 [RHEA:18073]

Sub-pathway: UMP from orotate
Step 1 of 2: orotate phosphoribosyltransferase (EC 2.4.2.10). Genes: pyrE (CP373A1_08260, A0A173Z7J7)
  orotidine 5'-phosphate + diphosphate = orotate + 5-phospho-alpha-D-ribose 1-diphosphate [RHEA:10380]
Step 2 of 2: orotidine-5'-phosphate decarboxylase (EC 4.1.1.23). Genes: pyrF (CP373A1_08275, A0A173Z7F9)
  orotidine 5'-phosphate + H(+) = UMP + CO2 [RHEA:11596]

Not placed at a step:
Other members. Genes: pyrK (CP373A1_08270, A0A173Z7J1)
